Urate degradation in Durio zibethinus

Class: Purine metabolism. Proteins placed by automatic annotation (unreviewed entries).

Sub-pathway: (S)-allantoin from urate
Step 1 of 3: factor independent urate hydroxylase (EC 1.7.3.3). Genes: LOC111296600 (A0A6P5Z287)
  urate + O2 + H2O = 5-hydroxyisourate + H2O2 [RHEA:21368]
